# Thiamine metabolism - Tichowtungia aerotolerans
KEGG pathway taer00730
Organism: Tichowtungia aerotolerans (Prokaryotes > Bacteria > Kiritimatiellota > Tichowtungia)
Projected from a reference pathway through KEGG orthologs, so not all of it need apply to this organism.
Class: Metabolism > Metabolism of cofactors and vitamins

Thiamine biosynthesis, prokaryotes, AIR (+ DXP/tyrosine) => TMP/TPP (module M00127, partly present):
Step 1: Sulfur-carrier protein => Adenylyl-[sulfur-carrier protein]. Sulfur-carrier protein + ATP <=> Adenylyl-[sulfur-carrier protein] + Diphosphate (R07459, EC 2.7.7.73). Catalysed by sulfur carrier protein ThiS adenylyltransferase: thiF (GT409_15030).
Step 2: Adenylyl-[sulfur-carrier protein] => Thiocarboxy-[sulfur-carrier protein]. Reaction R07461. No gene is listed for this step.
Step 3: New starting compound: L-Tyrosine => Iminoglycine. L-Tyrosine + S-Adenosyl-L-methionine + Reduced acceptor <=> Iminoglycine + 4-Cresol + 5'-Deoxyadenosine + L-Methionine + Acceptor (R10246, EC 4.1.99.19). Catalysed by 2-iminoacetate synthase: thiH (GT409_08540), hydG (GT409_10630).
Step 4: 1-Deoxy-D-xylulose 5-phosphate + Iminoglycine + Thiocarboxy-[sulfur-carrier protein] => 2-[(2R,5Z)-2-Carboxy-4-methylthiazol-5(2H)-ylidene]ethyl phosphate. 1-Deoxy-D-xylulose 5-phosphate + Iminoglycine + Thiocarboxy-[sulfur-carrier protein] <=> 2-[(2R,5Z)-2-Carboxy-4-methylthiazol-5(2H)-ylidene]ethyl phosphate + Sulfur-carrier protein + 2 H2O (R10247, EC 2.8.1.10). Catalysed by thiazole synthase: GT409_08545.
Step 5: 2-[(2R,5Z)-2-Carboxy-4-methylthiazol-5(2H)-ylidene]ethyl phosphate => 2-(2-Carboxy-4-methylthiazol-5-yl)ethyl phosphate. Reaction R09977. No gene is listed for this step.
Step 6: New starting compound: Aminoimidazole ribotide => 4-Amino-2-methyl-5-(phosphooxymethyl)pyrimidine. Aminoimidazole ribotide + S-Adenosyl-L-methionine <=> 4-Amino-2-methyl-5-(phosphooxymethyl)pyrimidine + 5'-Deoxyadenosine + L-Methionine + Formate + CO (R03472, EC 4.1.99.17). Catalysed by phosphomethylpyrimidine synthase: thiC (GT409_12605).
Step 7: 4-Amino-2-methyl-5-(phosphooxymethyl)pyrimidine => 4-Amino-5-hydroxymethyl-2-methylpyrimidine diphosphate. ATP + 4-Amino-2-methyl-5-(phosphooxymethyl)pyrimidine <=> ADP + 4-Amino-5-hydroxymethyl-2-methylpyrimidine diphosphate (R04509, EC 2.7.4.7). Catalysed by hydroxymethylpyrimidine/phosphomethylpyrimidine kinase: thiD (GT409_13485).
Step 8: 4-Amino-5-hydroxymethyl-2-methylpyrimidine diphosphate + 2-(2-Carboxy-4-methylthiazol-5-yl)ethyl phosphate => Thiamin monophosphate. 4-Amino-5-hydroxymethyl-2-methylpyrimidine diphosphate + 2-(2-Carboxy-4-methylthiazol-5-yl)ethyl phosphate <=> Thiamin monophosphate + Diphosphate + CO2 (R10712, EC 2.5.1.3). Catalysed by thiamine-phosphate pyrophosphorylase: thiE (GT409_08525).
Step 9: Thiamin monophosphate => Thiamin diphosphate. ATP + Thiamin monophosphate <=> ADP + Thiamin diphosphate (R00617, EC 2.7.4.16). Catalysed by thiamine-monophosphate kinase: thiL (GT409_07175).

Thiamine salvage pathway, HMP/HET => TMP (module M00899, partly present):
Step 1: 5-(2-Hydroxyethyl)-4-methylthiazole => 4-Methyl-5-(2-phosphooxyethyl)thiazole. Reaction R04448. No gene is listed for this step.
Step 2: New starting compound: 4-Amino-5-hydroxymethyl-2-methylpyrimidine => 4-Amino-2-methyl-5-(phosphooxymethyl)pyrimidine. ATP + 4-Amino-5-hydroxymethyl-2-methylpyrimidine <=> ADP + 4-Amino-2-methyl-5-(phosphooxymethyl)pyrimidine (R03471, EC 2.7.1.49). Catalysed by hydroxymethylpyrimidine/phosphomethylpyrimidine kinase: thiD.
Step 3: 4-Amino-2-methyl-5-(phosphooxymethyl)pyrimidine => 4-Amino-5-hydroxymethyl-2-methylpyrimidine diphosphate. Reaction R04509 (thiD), as in step 7 of module M00127.
Step 4: 4-Amino-5-hydroxymethyl-2-methylpyrimidine diphosphate + 4-Methyl-5-(2-phosphooxyethyl)thiazole => Thiamin monophosphate. 4-Amino-5-hydroxymethyl-2-methylpyrimidine diphosphate + 4-Methyl-5-(2-phosphooxyethyl)thiazole <=> Diphosphate + Thiamin monophosphate (R03223, EC 2.5.1.3). Catalysed by thiamine-phosphate pyrophosphorylase: thiE.

Further reactions:
* Thiamin monophosphate => Thiamine. Thiamin monophosphate + H2O <=> Thiamine + Orthophosphate (R02135, EC 3.1.3.1, 3.1.3.100). Catalysed by alkaline phosphatase: GT409_12175; ribosome biogenesis GTPase / thiamine phosphate phosphatase: rsgA (GT409_09400).
* Thiamin diphosphate => Thiamin monophosphate. Thiamin diphosphate + H2O <=> Thiamin monophosphate + Orthophosphate (R00615, EC 3.6.1.-). Catalysed by ribosome biogenesis GTPase / thiamine phosphate phosphatase: rsgA.
* Thiamin diphosphate => Thiamin triphosphate. Thiamin diphosphate + ADP <=> Thiamin triphosphate + AMP (R11319, EC 2.7.4.3). Catalysed by adenylate kinase: GT409_01800.
* [Enzyme]-cysteine + L-Cysteine => [Enzyme]-S-sulfanylcysteine. [Enzyme]-cysteine + L-Cysteine <=> [Enzyme]-S-sulfanylcysteine + L-Alanine (R07460, EC 2.8.1.7). Catalysed by cysteine desulfurase: nifS (GT409_14175).
